# Lactobacillus crispatus DC21.1

Carbohydrate-active enzymes of this genome, by CAZy family (locus or protein name [GenBank protein]).
Taxonomy ID: 47770
Lineage: cellular organisms; Bacteria; Bacillati; Bacillota; Bacilli; Lactobacillales; Lactobacillaceae; Lactobacillus
Glycoside Hydrolases (GH) in 29 proteins; GlycosylTransferases (GT) in 26 proteins; Carbohydrate Esterases (CE) in 1 proteins; Carbohydrate-Binding Modules (CBM) in 2 proteins

GH1 (4): E6A57_04560 [QGY94766.1]; E6A57_04535 [QGY94761.1]; E6A57_04580 [QGY94770.1]; E6A57_03700 [QGY94604.1]
GH2 (1): E6A57_07275 [QGY95247.1]
GH3 (1): E6A57_03950 [QGY94649.1]
GH4 (1): E6A57_08475 [QGY95454.1]
GH8 (2): E6A57_04695 [QGY94787.1]; E6A57_00480 [QGY94056.1]
GH13 (4): E6A57_07215 (GtfA) [QGY95236.1]; E6A57_01335 [QGY94207.1]; E6A57_02625 (GtfA) [QGY94408.1]; E6A57_09405 [QGY95616.1]
GH25 (4): E6A57_03130 [QGY94497.1]; E6A57_06985 [QGY95194.1]; E6A57_06150 [QGY95045.1]; E6A57_09670 [QGY95662.1]
GH31 (2): E6A57_00635 [QGY94087.1]; E6A57_09075 [QGY95554.1]
GH32 (2): E6A57_02615 [QGY94406.1]; E6A57_01995 [QGY94329.1]
GH36 (1): E6A57_07220 [QGY95237.1]
GH42 (1): E6A57_07260 [QGY95244.1]
GH65 (1): E6A57_09395 [QGY95614.1]
GH73 (2): E6A57_00925 [QGY94135.1]; E6A57_02745 [QGY94426.1]
GH170 (2): E6A57_09595 [QGY95650.1]; E6A57_08110 [QGY95796.1]
GT2 (7): E6A57_04690 [QGY94786.1]; E6A57_04090 [QGY94675.1]; E6A57_00560 [QGY94072.1]; E6A57_00475 [QGY94055.1]; E6A57_08705 [QGY95489.1]; E6A57_08725 [QGY95493.1]; E6A57_08715 [QGY95491.1]
GT4 (8): E6A57_02350 [QGY94367.1]; E6A57_02700 [QGY94419.1]; E6A57_02345 [QGY94366.1]; E6A57_08730 [QGY95494.1]; E6A57_08720 [QGY95492.1]; E6A57_08710 [QGY95490.1]; E6A57_08735 [QGY95495.1]; E6A57_08695 [QGY95487.1]
GT8 (3): E6A57_00335 [QGY94030.1]; E6A57_00340 [QGY94031.1]; E6A57_00330 [QGY94029.1]
GT26 (1): E6A57_02695 [QGY94418.1]
GT28 (1): E6A57_04245 (MurG) [QGY94705.1]
GT32 (1): E6A57_02730 [QGY94424.1]
GT51 (2): E6A57_05855 [QGY94993.1]; E6A57_07920 [QGY95359.1]
GT101 (1): E6A57_01900 (fragment) [QGY94311.1]
GT119 (2): E6A57_04375 [QGY94731.1]; E6A57_03935 [QGY94646.1]
CE9 (1): E6A57_00640 (NagA) [QGY94088.1]
CBM34+GH13 (1): E6A57_09400 [QGY95615.1]
CBM50 (1): E6A57_05145 [QGY94867.1]